Organism: Lotus japonicus
Source: PlantRegMap
Method: promoter scan with the factor's binding motif, no further support

Genes with the motif in their promoter (369):
Lj0g3v0000419, Lj0g3v0005059, Lj0g3v0005719, Lj0g3v0005739, Lj0g3v0008909, Lj0g3v0009739, Lj0g3v0015639, Lj0g3v0015689, Lj0g3v0023069, Lj0g3v0033849, Lj0g3v0034029, Lj0g3v0034039, Lj0g3v0037599, Lj0g3v0042539, Lj0g3v0042879, Lj0g3v0045469, Lj0g3v0045619, Lj0g3v0045629, Lj0g3v0046959, Lj0g3v0047109, Lj0g3v0047329, Lj0g3v0048419, Lj0g3v0048519, Lj0g3v0049659, Lj0g3v0055369,
Lj0g3v0058689, Lj0g3v0059609, Lj0g3v0061799, Lj0g3v0061929, Lj0g3v0068109, Lj0g3v0072039, Lj0g3v0072739, Lj0g3v0075179, Lj0g3v0076979, Lj0g3v0077329, Lj0g3v0079149, Lj0g3v0079289, Lj0g3v0083139, Lj0g3v0083149, Lj0g3v0085169, Lj0g3v0085629, Lj0g3v0086489, Lj0g3v0088089, Lj0g3v0089439, Lj0g3v0093789, Lj0g3v0096039, Lj0g3v0098069, Lj0g3v0098689, Lj0g3v0100899, Lj0g3v0102899,
Lj0g3v0103519, Lj0g3v0103539, Lj0g3v0106879, Lj0g3v0110019, Lj0g3v0110849, Lj0g3v0110859, Lj0g3v0111079, Lj0g3v0115449, Lj0g3v0115859, Lj0g3v0119639, Lj0g3v0120739, Lj0g3v0122719, Lj0g3v0123179, Lj0g3v0125119, Lj0g3v0128189, Lj0g3v0130419, Lj0g3v0133389, Lj0g3v0135679, Lj0g3v0146999, Lj0g3v0147009, Lj0g3v0147399, Lj0g3v0149429, Lj0g3v0150349, Lj0g3v0150469, Lj0g3v0151929,
Lj0g3v0154119, Lj0g3v0154979, Lj0g3v0160009, Lj0g3v0160469, Lj0g3v0160849, Lj0g3v0162119, Lj0g3v0163009, Lj0g3v0165249, Lj0g3v0165259, Lj0g3v0170919, Lj0g3v0170989, Lj0g3v0180489, Lj0g3v0192079, Lj0g3v0192799, Lj0g3v0198289, Lj0g3v0201419, Lj0g3v0203359, Lj0g3v0204699, Lj0g3v0209369, Lj0g3v0209379, Lj0g3v0209439, Lj0g3v0209449, Lj0g3v0210289, Lj0g3v0211309, Lj0g3v0214639,
Lj0g3v0215029, Lj0g3v0217469, Lj0g3v0218729, Lj0g3v0221369, Lj0g3v0230179, Lj0g3v0230459, Lj0g3v0235159, Lj0g3v0235169, Lj0g3v0242939, Lj0g3v0242989, Lj0g3v0248339, Lj0g3v0254199, Lj0g3v0255299, Lj0g3v0256249, Lj0g3v0256859, Lj0g3v0256919, Lj0g3v0264149, Lj0g3v0265109, Lj0g3v0266009, Lj0g3v0266869, Lj0g3v0269259, Lj0g3v0269269, Lj0g3v0270789, Lj0g3v0270799, Lj0g3v0272389,
Lj0g3v0273039, Lj0g3v0274029, Lj0g3v0276229, Lj0g3v0280299, Lj0g3v0281339, Lj0g3v0281499, Lj0g3v0284019, Lj0g3v0285879, Lj0g3v0287489, Lj0g3v0287719, Lj0g3v0288729, Lj1g3v0016530, Lj1g3v0112930, Lj1g3v0244340, Lj1g3v0414750, Lj1g3v0416330, Lj1g3v0416340, Lj1g3v0725750, Lj1g3v0841650, Lj1g3v0913110, Lj1g3v0984620, Lj1g3v1079180, Lj1g3v1147310, Lj1g3v1233770.2, Lj1g3v1289040,
Lj1g3v1289220, Lj1g3v1289230, Lj1g3v1386490, Lj1g3v1572500, Lj1g3v1686740, Lj1g3v1783190, Lj1g3v1810000, Lj1g3v1810040, Lj1g3v1815510, Lj1g3v1913890, Lj1g3v1954030, Lj1g3v2063290, Lj1g3v2095530, Lj1g3v2095840, Lj1g3v2095850, Lj1g3v2139530, Lj1g3v2376930, Lj1g3v2376940, Lj1g3v2536110, Lj1g3v2581120, Lj1g3v2608020, Lj1g3v2623790, Lj1g3v2740250, Lj1g3v2740260, Lj1g3v3330250,
Lj1g3v3443720, Lj1g3v3530560, Lj1g3v3642150, Lj1g3v3642160, Lj1g3v3646420, Lj1g3v4047230, Lj1g3v4083120, Lj1g3v4338970, Lj1g3v4405470, Lj1g3v4434230, Lj1g3v4480280, Lj1g3v4538930, Lj1g3v4554740, Lj1g3v4691640, Lj1g3v4691650, Lj1g3v4752490, Lj1g3v4830480, Lj1g3v4831700, Lj1g3v4984100, Lj2g3v0039310, Lj2g3v0115040, Lj2g3v0125050, Lj2g3v0146770, Lj2g3v0146780, Lj2g3v0276450,
Lj2g3v0402990, Lj2g3v0451470, Lj2g3v0635280, Lj2g3v0635810, Lj2g3v0726320, Lj2g3v0852090, Lj2g3v0856520, Lj2g3v0893300, Lj2g3v0934140, Lj2g3v1002560, Lj2g3v1020020, Lj2g3v1020030, Lj2g3v1252560, Lj2g3v1252570, Lj2g3v1277590, Lj2g3v1326420, Lj2g3v1339060, Lj2g3v1339070, Lj2g3v1349330, Lj2g3v1389330, Lj2g3v1402720, Lj2g3v1415040, Lj2g3v1457550, Lj2g3v1573040, Lj2g3v1574160,
Lj2g3v1728780, Lj2g3v1734800.2, Lj2g3v1829920, Lj2g3v1880830, Lj2g3v1981880, Lj2g3v2002410, Lj2g3v2088350, Lj2g3v2088420, Lj2g3v2266450, Lj2g3v2690200, Lj2g3v2889680, Lj2g3v3022780, Lj2g3v3022940, Lj2g3v3084110, Lj2g3v3084120, Lj2g3v3085380, Lj2g3v3087820, Lj2g3v3126720, Lj2g3v3244680, Lj2g3v3245710, Lj2g3v3315580, Lj3g3v0028590, Lj3g3v0129390, Lj3g3v0289990, Lj3g3v0370390,
Lj3g3v0392810, Lj3g3v0427320, Lj3g3v0513030, Lj3g3v0564950, Lj3g3v0668950, Lj3g3v0697000, Lj3g3v0937640, Lj3g3v0948250, Lj3g3v0948710, Lj3g3v1090480, Lj3g3v1112920, Lj3g3v1148100, Lj3g3v1169170, Lj3g3v1426050, Lj3g3v2040200, Lj3g3v2042240, Lj3g3v2211460, Lj3g3v2211470, Lj3g3v2576910, Lj3g3v2719970, Lj3g3v2926340, Lj3g3v3056850, Lj3g3v3338530, Lj3g3v3376030, Lj3g3v3513720,
Lj3g3v3523870, Lj3g3v3525970, Lj3g3v3765490, Lj4g3v0135660, Lj4g3v0135670, Lj4g3v0388240, Lj4g3v0412770, Lj4g3v0451280, Lj4g3v0484720, Lj4g3v0485320, Lj4g3v0496620, Lj4g3v0523540, Lj4g3v0654280, Lj4g3v0668180, Lj4g3v0772160, Lj4g3v1107430, Lj4g3v1223850, Lj4g3v1329630, Lj4g3v1329640, Lj4g3v1329740, Lj4g3v1345680, Lj4g3v1388300, Lj4g3v1389030, Lj4g3v1389060, Lj4g3v1389390,
Lj4g3v1410010, Lj4g3v1510430, Lj4g3v1582810, Lj4g3v1614650, Lj4g3v1813540, Lj4g3v2046120, Lj4g3v2047280, Lj4g3v2120300, Lj4g3v2132870, Lj4g3v2137120, Lj4g3v2267690, Lj4g3v2376320, Lj4g3v2401050, Lj4g3v2403200, Lj4g3v2576100, Lj4g3v2951300, Lj5g3v0024210, Lj5g3v0024220, Lj5g3v0091580, Lj5g3v0134290, Lj5g3v0134390, Lj5g3v0290740, Lj5g3v0309030, Lj5g3v0404990, Lj5g3v0614800,
Lj5g3v0670140, Lj5g3v0670150, Lj5g3v0703340, Lj5g3v0712290, Lj5g3v0780760, Lj5g3v0841320, Lj5g3v0844480, Lj5g3v1118380, Lj5g3v1452290, Lj5g3v1575190, Lj5g3v1630010, Lj5g3v1770490, Lj5g3v1774930, Lj5g3v2045260, Lj5g3v2288840, Lj5g3v2288850, Lj5g3v2298090, Lj5g3v2300320, Lj6g3v0292010, Lj6g3v0437260, Lj6g3v0779790, Lj6g3v1038850, Lj6g3v1372020, Lj6g3v1422230, Lj6g3v1443340,
Lj6g3v1443350, Lj6g3v1443360, Lj6g3v1443470, Lj6g3v1450740, Lj6g3v1513710, Lj6g3v1618130, Lj6g3v1753290.3, Lj6g3v1790930, Lj6g3v1849460, Lj6g3v1946430, Lj6g3v1984600, Lj6g3v2006560, Lj6g3v2019750, Lj6g3v2044440, Lj6g3v2244560, Lj6g3v2258850, Lj6g3v2274320, Ljmitog3v0000550, Ljmitog3v0000590

Regulon: Lj1g3v2979260 targets
